# RNA polymerase - Caenorhabditis briggsae (nematode)
KEGG pathway cbr03020
Organism: Caenorhabditis briggsae (nematode) (Eukaryotes > Animals > other Ecdysozoa > Nematodes)
Projected from a reference pathway through KEGG orthologs, so not all of it need apply to this organism.
Class: Genetic Information Processing > Transcription

## Genes
- Cbr-rpb-2 (CBG_18197): Protein CBR-RPB-2 [K03010; EC 2.7.7.6]
- Cbr-rpb-1 (CBG_05355): Protein CBR-RPB-1 [K03006; EC 2.7.7.6]
- Cbr-rpb-3 (CBG_12350): Protein CBR-RPB-3 [K03011]
- Cbr-rpb-11 (CBG_20834): Protein CBR-RPB-11 [K03008]
- Cbr-rpb-4 (CBG_13151): Protein CBR-RPB-4 [K03012]
- Cbr-rpb-7 (CBG_04195): Protein CBR-RPB-7 [K03015]
- Cbr-rpb-9 (CBG_11394): Protein CBR-RPB-9 [K03017]
- CBG_24045: Protein CBG24045 [K03021; EC 2.7.7.6]
- Cbr-rpc-1 (CBG_05787): Protein CBR-RPC-1 [K03018; EC 2.7.7.6]
- CBG_10036: Protein CBG10036 [K03020]
- CBG_12577: Protein CBG12577 [K03023]
- CBG_15253: Protein CBG15253 [K14721]
- CBG_22296: Protein CBG22296 [K03025]
- CBG_14946: Protein CBG14946 [K03024]
- CBG_27082: Protein CBG27082 [K03022]
- CBG_03003: Protein CBG03003 [K25304]
- CBG_13943: Protein CBG13943 [K03019]
- CBG_19469: Protein CBG19469 [K03002; EC 2.7.7.6]
- CBG_20734: Protein CBG20734 [K02999; EC 2.7.7.6]
- CBG_04618: Protein CBG04618 [K03000]
- Cbr-rpb-5 (CBG_12745): Protein CBR-RPB-5 [K03013]
- Cbr-rpb-6 (CBG_03063): Protein CBR-RPB-6 [K03014]
- Cbr-rpb-8 (CBG_18189): Protein CBR-RPB-8 [K03016]
- Cbr-rpb-12 (CBG_21781): Protein CBR-RPB-12 [K03009]
- Cbr-rpb-10 (CBG_22047): Protein CBR-RPB-10 [K03007]
